Multi-process regulation > phosphatidylinositol and inositol phosphate system > degradation > 5-phosphatase activities > type-I inositol-polyphosphate 5-phosphatase
Calamus simplicifolius, MapMan bin assignment (PLAZA 5.0)

Identifier: 27.5.2.4.1
Parent bin: Multi-process regulation > phosphatidylinositol and inositol phosphate system > degradation > 5-phosphatase activities

Genes assigned to this bin (16):
CALSI_Maker00000906, CALSI_Maker00002019, CALSI_Maker00005064, CALSI_Maker00012763, CALSI_Maker00013602, CALSI_Maker00017088, CALSI_Maker00027391, CALSI_Maker00028947, CALSI_Maker00032731, CALSI_Maker00033586, CALSI_Maker00035082, CALSI_Maker00039374, CALSI_Maker00039859, CALSI_Maker00040694, CALSI_Maker00046791, CALSI_Maker00047388
